Ether lipid biosynthesis in Erythrocercus mccallii

Class: Glycerolipid metabolism. Proteins placed by automatic annotation (unreviewed entries).

Member: alkylglycerone-phosphate synthase (EC 2.5.1.26). Genes: Agps_1 (ERYMCC_R08246, A0A7K5PY76), Agps_0 (ERYMCC_R08245, A0A7K5PY84), Agps_2 (ERYMCC_R08247, A0A7K5PYB4)
  a long chain fatty alcohol + a 1-acylglycerone 3-phosphate = a 1-O-alkylglycerone 3-phosphate + a long-chain fatty acid + H(+) [RHEA:36171]
